Organism: Lolium perenne
Source: MapMan bin assignment (PLAZA 5.0)

Terpenoids (98):
V3.Lp_chr1_0G10670, V3.Lp_chr1_0G11632, V3.Lp_chr1_0G12540, V3.Lp_chr1_0G12706, V3.Lp_chr1_0G15116, V3.Lp_chr1_0G15272, V3.Lp_chr1_0G418, V3.Lp_chr1_0G5160, V3.Lp_chr1_0G6050, V3.Lp_chr1_0G6054, V3.Lp_chr1_0G9366, V3.Lp_chr2_0G10478, V3.Lp_chr2_0G10718, V3.Lp_chr2_0G14302, V3.Lp_chr2_0G14494, V3.Lp_chr2_0G15474, V3.Lp_chr2_0G1788, V3.Lp_chr2_0G19658, V3.Lp_chr2_0G20866, V3.Lp_chr2_0G20942, V3.Lp_chr2_0G21042, V3.Lp_chr2_0G22126, V3.Lp_chr2_0G23070, V3.Lp_chr2_0G23410, V3.Lp_chr2_0G3818,
V3.Lp_chr2_0G4120, V3.Lp_chr2_0G6118, V3.Lp_chr3_0G11464, V3.Lp_chr3_0G15220, V3.Lp_chr3_0G15574, V3.Lp_chr3_0G16650, V3.Lp_chr3_0G18390, V3.Lp_chr3_0G18696, V3.Lp_chr3_0G20192, V3.Lp_chr3_0G20296, V3.Lp_chr3_0G2120, V3.Lp_chr3_0G21412, V3.Lp_chr3_0G23266, V3.Lp_chr3_0G24814, V3.Lp_chr3_0G25684, V3.Lp_chr3_0G2854, V3.Lp_chr3_0G3474, V3.Lp_chr3_0G5214, V3.Lp_chr3_0G5642, V3.Lp_chr3_0G5784, V3.Lp_chr3_0G5808, V3.Lp_chr4_0G11374, V3.Lp_chr4_0G15304, V3.Lp_chr4_0G20596, V3.Lp_chr4_0G23122,
V3.Lp_chr4_0G24070, V3.Lp_chr4_0G25018, V3.Lp_chr4_0G25298, V3.Lp_chr4_0G25302, V3.Lp_chr4_0G25310, V3.Lp_chr4_0G25312, V3.Lp_chr4_0G27822, V3.Lp_chr4_0G3328, V3.Lp_chr4_0G3330, V3.Lp_chr4_0G6150, V3.Lp_chr5_0G10340, V3.Lp_chr5_0G11254, V3.Lp_chr5_0G13750, V3.Lp_chr5_0G15638, V3.Lp_chr5_0G17472, V3.Lp_chr5_0G17488, V3.Lp_chr5_0G17554, V3.Lp_chr5_0G18388, V3.Lp_chr5_0G3762, V3.Lp_chr5_0G590, V3.Lp_chr5_0G8006, V3.Lp_chr5_0G8048, V3.Lp_chr6_0G11138, V3.Lp_chr6_0G13156, V3.Lp_chr6_0G14136,
V3.Lp_chr6_0G14488, V3.Lp_chr6_0G1558, V3.Lp_chr6_0G1560, V3.Lp_chr6_0G1576, V3.Lp_chr6_0G19434, V3.Lp_chr6_0G2662, V3.Lp_chr6_0G5042, V3.Lp_chr6_0G5928, V3.Lp_chr7_0.1G1012, V3.Lp_chr7_0.1G12564, V3.Lp_chr7_0.1G1454, V3.Lp_chr7_0.1G2596, V3.Lp_chr7_0.1G2918, V3.Lp_chr7_0.1G3052, V3.Lp_chr7_0.1G3100, V3.Lp_chr7_0.1G3348, V3.Lp_chr7_0.1G3758, V3.Lp_chr7_0.1G3932, V3.Lp_chr7_0.1G4292, V3.Lp_chr7_0.1G7360, V3.Lp_chr7_0.1G7420, V3.Lp_chr7_0.1G9104, V3.Lp_chr7_0.1G9108

Phenolics (68):
V3.Lp_chr4_0G16536, V3.Lp_chr4_0G10500, V3.Lp_chr7_0.1G7162, V3.Lp_chr3_0G19044, V3.Lp_chr3_0G17808, V3.Lp_chr2_0G17974, V3.Lp_chr3_0G22492, V3.Lp_chr7_0.1G7158, V3.Lp_chr4_0G10520, V3.Lp_chr4_0G10552, V3.Lp_chr4_0G4836, V3.Lp_chr1_0G8038, V3.Lp_chr5_0G8760, V3.Lp_chr2_0G23432, V3.Lp_chr3_0G17454, V3.Lp_chr4_0G4752, V3.Lp_chr6_0G5218, V3.Lp_chr4_0G4824, V3.Lp_chr7_0.1G10492, V3.Lp_chr6_0G10430, V3.Lp_chr5_0G9690, V3.Lp_chr2_0G17976, V3.Lp_chr3_0G13690, V3.Lp_chr3_0G17448, V3.Lp_chr3_0G21542,
V3.Lp_chr2_0G6650, V3.Lp_chr6_0G6748, V3.Lp_chr7_0.1G1640, V3.Lp_chr2_0G21436, V3.Lp_chr4_0G2268, V3.Lp_chr6_0G16904, V3.Lp_chr4_0G6710, V3.Lp_chr3_0G4586, V3.Lp_scaffold_5531G6, V3.Lp_chr3_0G17452, V3.Lp_chr2_0G22914, V3.Lp_chr7_0.1G50, V3.Lp_chr7_0.1G11734, V3.Lp_chr5_0G9492, V3.Lp_chr4_0G10524, V3.Lp_chr2_0G23434, V3.Lp_chr2_0G17966, V3.Lp_chr7_0.1G4612, V3.Lp_chr7_0.1G10074, V3.Lp_chr6_0G19442, V3.Lp_chr7_0.1G302, V3.Lp_chr4_0G22924, V3.Lp_chr2_0G1158, V3.Lp_scaffold_279G20, V3.Lp_chr4_0G25654,
V3.Lp_chr4_0G6708, V3.Lp_chr6_0G6578, V3.Lp_chr6_0G8394, V3.Lp_chr7_0.1G6996, V3.Lp_chr3_0G17092, V3.Lp_chr6_0G13964, V3.Lp_chr2_0G21420, V3.Lp_chr6_0G10436, V3.Lp_chr3_0G17446, V3.Lp_chr2_0G17968, V3.Lp_chr7_0.1G5298, V3.Lp_chr4_0G4816, V3.Lp_chr4_0G27616, V3.Lp_chr7_0.1G4914, V3.Lp_chr7_0.1G10650, V3.Lp_chr4_0G2608, V3.Lp_chr4_0G20032, V3.Lp_chr3_0G17444

Betaines (3):
V3.Lp_chr2_0G16030, V3.Lp_chr7_0.1G5704, V3.Lp_chr7_0.1G10670

MapMan bin: Secondary metabolism
Identifier: 9
Child terms with annotated genes: Secondary metabolism > terpenoids (98); Secondary metabolism > phenolics (68); Secondary metabolism > betaines (3)
